Glycolysis in Wigglesworthia glossinidia endosymbiont of Glossina morsitans morsitans (Yale colony)

Class: Carbohydrate degradation. Proteins placed by automatic annotation (unreviewed entries).

Sub-pathway: D-glyceraldehyde 3-phosphate and glycerone phosphate from D-glucose
Step 2 of 4: glucose-6-phosphate isomerase (EC 5.3.1.9). Genes: pgi (WIGMOR_0144, H6Q4D7)
  alpha-D-glucose 6-phosphate = beta-D-fructose 6-phosphate [RHEA:11816]
Step 4 of 4: fructose-bisphosphate aldolase (EC 4.1.2.13). Genes: fbaA (WIGMOR_0468, H6Q511)
  beta-D-fructose 1,6-bisphosphate = D-glyceraldehyde 3-phosphate + dihydroxyacetone phosphate [RHEA:14729]

Sub-pathway: D-glyceraldehyde 3-phosphate from glycerone phosphate
Step 1 of 1: triose-phosphate isomerase (EC 5.3.1.1). Genes: tpiA (WIGMOR_0505, H6Q543)
  D-glyceraldehyde 3-phosphate = dihydroxyacetone phosphate [RHEA:18585]

Sub-pathway: pyruvate from D-glyceraldehyde 3-phosphate
Step 2 of 5: phosphoglycerate kinase (EC 2.7.2.3). Genes: pgk (WIGMOR_0469, H6Q512)
  (2R)-3-phosphoglycerate + ATP = (2R)-3-phospho-glyceroyl phosphate + ADP [RHEA:14801]
Step 3 of 5: phosphoglycerate mutase (2,3-diphosphoglycerate-dependent) (EC 5.4.2.11); phosphoglycerate mutase (2,3-diphosphoglycerate-independent) (EC 5.4.2.12). Genes: gpmA (WIGMOR_0568, H6Q599)
  (2R)-2-phosphoglycerate = (2R)-3-phosphoglycerate [RHEA:15901]
Step 4 of 5: phosphopyruvate hydratase (EC 4.2.1.11). Genes: eno (WIGMOR_0414, H6Q4W3)
  (2R)-2-phosphoglycerate = phosphoenolpyruvate + H2O [RHEA:10164]
Step 5 of 5: pyruvate kinase (EC 2.7.1.40). Genes: pykA (WIGMOR_0648, H6Q5H7)
  pyruvate + ATP = phosphoenolpyruvate + ADP + H(+) [RHEA:18157]
